EMBL GEMs Pseudonocardia acaciae DSM 45401: Glycerophospholipid metabolism
Organism: Pseudonocardia acaciae DSM 45401
82 reactions and 19 genes.
The model file names no subsystems; reactions are grouped by the subsystem or pathway that their identifiers have in BiGG, VMH, KEGG or MetaCyc, so a group may be only a fragment of its pathway.

1. 2-acyl-glycerophospho-ethanolamine acyltransferase (n-C12:0) (2AGPEAT120)
   2-Acyl-sn-glycero-3-phosphoethanolamine (n-C12:0) + ATP + Dodecanoate (n-C12:0) -> AMP + Phosphatidylethanolamine (didodecanoyl, n-C12:0) + Diphosphate  (cytosol)
   Genes: WP_028925684.1 or WP_084211530.1

2. 2-acyl-glycerophospho-ethanolamine acyltransferase (n-C14:0) (2AGPEAT140)
   2-Acyl-sn-glycero-3-phosphoethanolamine (n-C14:0) + ATP + Tetradecanoate (n-C14:0) -> AMP + Phosphatidylethanolamine (ditetradecanoyl, n-C14:0) + Diphosphate  (cytosol)
   Genes: WP_028925684.1 or WP_084211530.1

3. 2-acyl-glycerophospho-ethanolamine acyltransferase (n-C16:1) (2AGPEAT161)
   2-Acyl-sn-glycero-3-phosphoethanolamine (n-C16:1) + ATP + Hexadecenoate (n-C16:1) -> AMP + Phosphatidylethanolamine (dihexadec-9enoyl, n-C16:1) + Diphosphate  (cytosol)
   Genes: WP_028925684.1 or WP_084211530.1

4. 2-acyl-glycerophospho-ethanolamine acyltransferase (n-C18:1) (2AGPEAT181)
   2-Acyl-sn-glycero-3-phosphoethanolamine (n-C18:1) + ATP + Octadecenoate (n-C18:1) -> AMP + Phosphatidylethanolamine (dioctadec-11-enoyl, n-C18:1) + Diphosphate  (cytosol)
   Genes: WP_028925684.1 or WP_084211530.1

5. 2-acyl-glycerophospho-glycerol acyltransferase (n-C12:0) (2AGPGAT120)
   2-Acyl-sn-glycero-3-phosphoglycerol (n-C12:0) + ATP + Dodecanoate (n-C12:0) -> AMP + Phosphatidylglycerol (didodecanoyl, n-C12:0) + Diphosphate  (cytosol)
   Genes: WP_028925684.1 or WP_084211530.1

6. 2-acyl-glycerophospho-glycerol acyltransferase (n-C14:0) (2AGPGAT140)
   2-Acyl-sn-glycero-3-phosphoglycerol (n-C14:0) + ATP + Tetradecanoate (n-C14:0) -> AMP + Phosphatidylglycerol (ditetradecanoyl, n-C14:0) + Diphosphate  (cytosol)
   Genes: WP_028925684.1 or WP_084211530.1

7. 2-acyl-glycerophospho-glycerol acyltransferase (n-C16:1) (2AGPGAT161)
   2-Acyl-sn-glycero-3-phosphoglycerol (n-C16:1) + ATP + Hexadecenoate (n-C16:1) -> AMP + Phosphatidylglycerol (dihexadec-9-enoyl, n-C16:1) + Diphosphate  (cytosol)
   Genes: WP_028925684.1 or WP_084211530.1

8. 2-acyl-glycerophospho-glycerol acyltransferase (n-C18:1) (2AGPGAT181)
   2-Acyl-sn-glycero-3-phosphoglycerol (n-C18:1) + ATP + Octadecenoate (n-C18:1) -> AMP + Phosphatidylglycerol (dioctadec-11-enoyl, n-C18:1) + Diphosphate  (cytosol)
   Genes: WP_028925684.1 or WP_084211530.1

9. Acyl-(acyl carrier protein):phosphate acyltransferase (C14:1) (ACPPAT141)
   H+ + Phosphate + Cis-tetradec-7-enoyl-[acyl-carrier protein] (n-C14:1) -> Acyl carrier protein + Tetradecanoyl-phosphate (n-C14:1)  (cytosol)

10. Acylphosphatase (C14:1) (APH141)
   H2O + Tetradecanoyl-phosphate (n-C14:1) -> 2 H+ + Phosphate + Tetradecenoate (n-C14:1)  (cytosol)
   Genes: WP_037066709.1

11. 2-acyl-glycerophospho-ethanolamine acyltransferase (n-C14:1) (2AGPEAT141)
   2-Acyl-sn-glycero-3-phosphoethanolamine (n-C14:1) + ATP + Tetradecenoate (n-C14:1) -> AMP + Phosphatidylethanolamine (ditetradec-7-enoyl, n-C14:1) + Diphosphate  (cytosol)
   Genes: WP_028925684.1 or WP_084211530.1

12. 2-acyl-glycerophospho-glycerol acyltransferase (n-C14:1) (2AGPGAT141)
   2-Acyl-sn-glycero-3-phosphoglycerol (n-C14:1) + ATP + Tetradecenoate (n-C14:1) -> AMP + Phosphatidylglycerol (ditetradec-7-enoyl, n-C14:1) + Diphosphate  (cytosol)
   Genes: WP_028925684.1 or WP_084211530.1

13. Acyl-(acyl carrier protein):phosphate acyltransferase (C18:0) (ACPPAT180)
   H+ + Octadecanoyl-ACP (n-C18:0ACP) + Phosphate -> Acyl carrier protein + Octadecanoyl-phosphate (n-C18:0)  (cytosol)

14. Acylphosphatase (C18:0) (APH180)
   H2O + Octadecanoyl-phosphate (n-C18:0) -> 2 H+ + Octadecanoate (n-C18:0) + Phosphate  (cytosol)
   Genes: WP_037066709.1

15. 2-acyl-glycerophospho-ethanolamine acyltransferase (n-C18:0) (2AGPEAT180), EC 2.3.1.40
   2-Acyl-sn-glycero-3-phosphoethanolamine (n-C18:0) + ATP + Octadecanoate (n-C18:0) -> AMP + Phosphatidylethanolamine (dioctadecanoyl, n-C18:0) + Diphosphate  (cytosol)
   Genes: WP_028925684.1 or WP_084211530.1

16. 2-acyl-glycerophospho-glycerol acyltransferase (n-C18:0) (2AGPGAT180)
   2-Acyl-sn-glycero-3-phosphoglycerol (n-C18:0) + ATP + Octadecanoate (n-C18:0) -> AMP + Phosphatidylglycerol (dioctadecanoyl, n-C18:0) + Diphosphate  (cytosol)
   Genes: WP_028925684.1 or WP_084211530.1

17. Aldose reductase (acetol) (ALR4x)
   Acetol + H+ + Nicotinamide adenine dinucleotide - reduced -> (R)-Propane-1,2-diol + Nicotinamide adenine dinucleotide  (cytosol)

18. Diacylglycerol kinase (n-C14:1) (DAGK141)
   1,2-Diacyl-sn-glycerol (ditetradec-7-enoyl, n-C14:1) + ATP -> ADP + H+ + 1,2-ditetradec-7-enoyl-sn-glycerol 3-phosphate  (cytosol)
   Genes: WP_028926087.1

19. Diacylglycerol kinase (n-C16:0) (DAGK160), EC 2.7.1.107
   1,2-Diacyl-sn-glycerol (dihexadecanoyl, n-C16:0) + ATP -> ADP + H+ + 1,2-dihexadecanoyl-sn-glycerol 3-phosphate  (cytosol)
   Genes: WP_028926087.1 or WP_028926136.1

20. CDP-diacylglycerol synthetase (n-C16:0) (DASYN160), EC 2.7.7.41
   CTP + H+ + 1,2-dihexadecanoyl-sn-glycerol 3-phosphate -> CDP-1,2-dihexadecanoylglycerol + Diphosphate  (cytosol)
   Genes: WP_051580850.1

21. Phosphatidylglycerol synthase (n-C16:0) (PGSA160), EC 2.7.8.5
   CDP-1,2-dihexadecanoylglycerol + Glycerol 3-phosphate -> CMP + H+ + Phosphatidylglycerophosphate (dihexadecanoyl, n-C16:0)  (cytosol)
   Genes: WP_028925673.1 or WP_084210519.1

22. Phosphatidylserine syntase (n-C16:0) (PSSA160), EC 2.7.8.8
   CDP-1,2-dihexadecanoylglycerol + L-Serine -> CMP + H+ + Phosphatidylserine (dihexadecanoyl, n-C16:0)  (cytosol)
   Genes: WP_028925410.1

23. Phosphatidylserine decarboxylase (n-C16:0) (PSD160), EC 4.1.1.65
   H+ + Phosphatidylserine (dihexadecanoyl, n-C16:0) -> CO2 + Phosphatidylethanolamine (dihexadecanoyl, n-C16:0)  (cytosol)
   Genes: WP_028925409.1

24. Diacylglycerol kinase (n-C16:1) (DAGK161)
   1,2-Diacyl-sn-glycerol (dihexadec-9-enoyl, n-C16:1) + ATP -> ADP + H+ + 1,2-dihexadec-9-enoyl-sn-glycerol 3-phosphate  (cytosol)
   Genes: WP_028926087.1

25. Diacylglycerol kinase (n-C18:0) (DAGK180)
   1,2-Diacyl-sn-glycerol (dioctadecanoyl, n-C18:0) + ATP -> ADP + H+ + 1,2-dioctadecanoyl-sn-glycerol 3-phosphate  (cytosol)
   Genes: WP_028926087.1

26. CDP-diacylglycerol synthetase (n-C18:0) (DASYN180), EC 2.7.7.41
   CTP + H+ + 1,2-dioctadecanoyl-sn-glycerol 3-phosphate -> CDP-1,2-dioctadecanoylglycerol + Diphosphate  (cytosol)

27. Phosphatidylserine syntase (n-C18:0) (PSSA180), EC 2.7.8.8
   CDP-1,2-dioctadecanoylglycerol + L-Serine -> CMP + H+ + Phosphatidylserine (dioctadecanoyl, n-C18:0)  (cytosol)
   Genes: WP_028925410.1

28. Phosphatidylserine decarboxylase (n-C18:0) (PSD180), EC 4.1.1.65
   H+ + Phosphatidylserine (dioctadecanoyl, n-C18:0) -> CO2 + Phosphatidylethanolamine (dioctadecanoyl, n-C18:0)  (cytosol)
   Genes: WP_028925409.1

29. Glycerophosphodiester phosphodiesterase (Glycerophosphoglycerol) (GPDDA4), EC 3.1.4.46
   Glycerophosphoglycerol + H2O -> Glycerol + Glycerol 3-phosphate + H+  (cytosol)

30. Glycerol-3-phosphate acyltransferase (C12:0) (G3PAT120), EC 2.3.1.15
   Dodecanoyl-ACP (n-C12:0ACP) + Glycerol 3-phosphate -> 1-dodecanoyl-sn-glycerol 3-phosphate + Acyl carrier protein  (cytosol)

31. 1-tetradecanoyl-sn-glycerol 3-phosphate O-acyltransferase (n-C12:0) (AGPAT120), EC 2.3.1.51
   1-dodecanoyl-sn-glycerol 3-phosphate + Dodecanoyl-ACP (n-C12:0ACP) -> Acyl carrier protein + 1,2-didodecanoyl-sn-glycerol 3-phosphate  (cytosol)
   Genes: WP_064745380.1

32. Phosphatidate phosphatase (n-C12:0) (PAPA120)
   H2O + 1,2-didodecanoyl-sn-glycerol 3-phosphate -> 1,2-Diacyl-sn-glycerol (didodecanoyl, n-C12:0) + Phosphate  (cytosol)

33. Diacylglycerol kinase (n-C12:0) (DAGK120)
   1,2-Diacyl-sn-glycerol (didodecanoyl, n-C12:0) + ATP -> ADP + H+ + 1,2-didodecanoyl-sn-glycerol 3-phosphate  (cytosol)
   Genes: WP_028926087.1

34. Glycerol-3-phosphate acyltransferase (C14:0) (G3PAT140), EC 2.3.1.15
   Glycerol 3-phosphate + Myristoyl-ACP (n-C14:0ACP) -> 1-tetradecanoyl-sn-glycerol 3-phosphate + Acyl carrier protein  (cytosol)

35. 1-tetradecanoyl-sn-glycerol 3-phosphate O-acyltransferase (n-C14:0) (AGPAT140), EC 2.3.1.51
   1-tetradecanoyl-sn-glycerol 3-phosphate + Myristoyl-ACP (n-C14:0ACP) -> Acyl carrier protein + 1,2-ditetradecanoyl-sn-glycerol 3-phosphate  (cytosol)
   Genes: WP_064745380.1

36. Phosphatidate phosphatase (n-C14:0) (PAPA140)
   H2O + 1,2-ditetradecanoyl-sn-glycerol 3-phosphate -> 1,2-Diacyl-sn-glycerol (ditetradecanoyl, n-C14:0) + Phosphate  (cytosol)

37. Diacylglycerol kinase (n-C14:0) (DAGK140)
   1,2-Diacyl-sn-glycerol (ditetradecanoyl, n-C14:0) + ATP -> ADP + H+ + 1,2-ditetradecanoyl-sn-glycerol 3-phosphate  (cytosol)
   Genes: WP_028926087.1

38. Glycerol-3-phosphate acyltransferase (C16:0) (G3PAT160), EC 2.3.1.15
   Glycerol 3-phosphate + Palmitoyl-ACP (n-C16:0ACP) -> 1-hexadecanoyl-sn-glycerol 3-phosphate + Acyl carrier protein  (cytosol)

39. 1-hexadecanoyl-sn-glycerol 3-phosphate O-acyltransferase (n-C16:0) (AGPAT160), EC 2.3.1.51
   1-hexadecanoyl-sn-glycerol 3-phosphate + Palmitoyl-ACP (n-C16:0ACP) -> Acyl carrier protein + 1,2-dihexadecanoyl-sn-glycerol 3-phosphate  (cytosol)
   Genes: WP_028925689.1 or WP_064745380.1 or WP_084212027.1

40. Glycerol-3-phosphate acyltransferase (C18:0) (G3PAT180), EC 2.3.1.15
   Glycerol 3-phosphate + Octadecanoyl-ACP (n-C18:0ACP) -> 1-octadecanoyl-sn-glycerol 3-phosphate + Acyl carrier protein  (cytosol)

41. 1-octadecanoyl-sn-glycerol 3-phosphate O-acyltransferase (n-C18:0) (AGPAT180), EC 2.3.1.51
   1-octadecanoyl-sn-glycerol 3-phosphate + Octadecanoyl-ACP (n-C18:0ACP) -> Acyl carrier protein + 1,2-dioctadecanoyl-sn-glycerol 3-phosphate  (cytosol)
   Genes: WP_064745380.1 or WP_084212027.1

42. Glycerol-3-phosphate acyltransferase (C18:1) (G3PAT181), EC 2.3.1.15
   Glycerol 3-phosphate + Cis-octadec-11-enoyl-[acyl-carrier protein] (n-C18:1) -> 1-octadec-11-enoyl-sn-glycerol 3-phosphate + Acyl carrier protein  (cytosol)

43. 1-octadec-7-enoyl-sn-glycerol 3-phosphate O-acyltransferase (n-C18:1) (AGPAT181), EC 2.3.1.51
   1-octadec-11-enoyl-sn-glycerol 3-phosphate + Cis-octadec-11-enoyl-[acyl-carrier protein] (n-C18:1) -> Acyl carrier protein + 1,2-dioctadec-11-enoyl-sn-glycerol 3-phosphate  (cytosol)
   Genes: WP_064745380.1 or WP_084212027.1

44. Phosphatidate phosphatase (n-C18:1) (PAPA181)
   H2O + 1,2-dioctadec-11-enoyl-sn-glycerol 3-phosphate -> 1,2-Diacyl-sn-glycerol (dioctadec-11-enoyl, n-C18:1) + Phosphate  (cytosol)

45. Diacylglycerol kinase (n-C18:1) (DAGK181)
   1,2-Diacyl-sn-glycerol (dioctadec-11-enoyl, n-C18:1) + ATP -> ADP + H+ + 1,2-dioctadec-11-enoyl-sn-glycerol 3-phosphate  (cytosol)
   Genes: WP_028926087.1

46. Glycerol-3-phosphate dehydrogenase (NAD) (G3PD1), EC 1.1.1.94
   Glycerol 3-phosphate + Nicotinamide adenine dinucleotide <-> Dihydroxyacetone phosphate + H+ + Nicotinamide adenine dinucleotide - reduced  (cytosol)
   Genes: WP_028921765.1 or WP_051580889.1 or WP_084211488.1

47. Lysophospholipase L2 (2-acylglycerophosphoethanolamine, n-C16:0) (LPLIPAL2E160), EC 3.1.1.5
   2-Acyl-sn-glycero-3-phosphoethanolamine (n-C16:0) + H2O -> Sn-Glycero-3-phosphoethanolamine + H+ + Hexadecanoate (n-C16:0)  (cytosol)
   Genes: WP_028924629.1

48. Glycerophosphodiester phosphodiesterase (Glycerophosphoethanolamine) (GPDDA2), EC 3.1.4.46
   Sn-Glycero-3-phosphoethanolamine + H2O -> Ethanolamine + Glycerol 3-phosphate + H+  (cytosol)
   Genes: WP_084210716.1 or WP_084211400.1

49. 2-acyl-glycerophospho-ethanolamine acyltransferase (n-C16:0) (2AGPEAT160), EC 2.3.1.40
   2-Acyl-sn-glycero-3-phosphoethanolamine (n-C16:0) + ATP + Hexadecanoate (n-C16:0) -> AMP + Phosphatidylethanolamine (dihexadecanoyl, n-C16:0) + Diphosphate  (cytosol)
   Genes: WP_028925684.1 or WP_084211530.1

50. 2-acyl-glycerophospho-glycerol acyltransferase (n-C16:0) (2AGPGAT160)
   2-Acyl-sn-glycero-3-phosphoglycerol (n-C16:0) + ATP + Hexadecanoate (n-C16:0) -> AMP + Phosphatidylglycerol (dihexadecanoyl, n-C16:0) + Diphosphate  (cytosol)
   Genes: WP_028925684.1 or WP_084211530.1

51. Lysophospholipase L2 (2-acylglycerophosphoethanolamine, n-C18:0) (LPLIPAL2E180), EC 3.1.1.5
   2-Acyl-sn-glycero-3-phosphoethanolamine (n-C18:0) + H2O -> Sn-Glycero-3-phosphoethanolamine + H+ + Octadecanoate (n-C18:0)  (cytosol)
   Genes: WP_028924629.1

52. Phosphatidate phosphatase (periplasmic, n-C14:1) (PAPA141pp)
   H2O + 1,2-ditetradec-7-enoyl-sn-glycerol 3-phosphate -> 1,2-Diacyl-sn-glycerol (ditetradec-7-enoyl, n-C14:1) + Phosphate  (periplasm)

53. Phosphatidate phosphatase (periplasmic, n-C16:0) (PAPA160pp), EC 3.1.3.4
   H2O + 1,2-dihexadecanoyl-sn-glycerol 3-phosphate -> 1,2-Diacyl-sn-glycerol (dihexadecanoyl, n-C16:0) + Phosphate  (periplasm)

54. Phosphatidate phosphatase (periplasmic, n-C16:1) (PAPA161pp)
   H2O + 1,2-dihexadec-9-enoyl-sn-glycerol 3-phosphate -> 1,2-Diacyl-sn-glycerol (dihexadec-9-enoyl, n-C16:1) + Phosphate  (periplasm)

55. Phosphatidate phosphatase (periplasmic, n-C18:0) (PAPA180pp)
   H2O + 1,2-dioctadecanoyl-sn-glycerol 3-phosphate -> 1,2-Diacyl-sn-glycerol (dioctadecanoyl, n-C18:0) + Phosphate  (periplasm)

56. Phosphatidylglycerol phosphate phosphatase (periplasm, n-C16:0) (PGPP160pp), EC 3.1.3.27
   H2O + Phosphatidylglycerophosphate (dihexadecanoyl, n-C16:0) -> Phosphatidylglycerol (dihexadecanoyl, n-C16:0) + Phosphate  (periplasm)

57. Phospholipase A1 (phosphatidylglycerol, n-C16:0) (periplasm) (PLIPA1G160pp)
   H2O + Phosphatidylglycerol (dihexadecanoyl, n-C16:0) -> 2-Acyl-sn-glycero-3-phosphoglycerol (n-C16:0) + H+ + Hexadecanoate (n-C16:0)  (periplasm)

58. Phospholipase A2 (phosphatidylglycerol, n-C16:0) (periplasm) (PLIPA2G160pp)
   H2O + Phosphatidylglycerol (dihexadecanoyl, n-C16:0) -> 1-Acyl-sn-glycero-3-phosphoglycerol (n-C16:0) + H+ + Hexadecanoate (n-C16:0)  (periplasm)

59. Lysophospholipase L1 (2-acylglycerophosphoglycerol, n-C16:0) (periplasm) (LPLIPAL1G160pp)
   1-Acyl-sn-glycero-3-phosphoglycerol (n-C16:0) + H2O -> Glycerophosphoglycerol + H+ + Hexadecanoate (n-C16:0)  (periplasm)

60. Phospholipase A1 (phosphatidylethanolamine, n-C12:0) (periplasm) (PLIPA1E120pp)
   H2O + Phosphatidylethanolamine (didodecanoyl, n-C12:0) -> 2-Acyl-sn-glycero-3-phosphoethanolamine (n-C12:0) + Dodecanoate (n-C12:0) + H+  (periplasm)

61. Phospholipase A1 (phosphatidylethanolamine, n-C14:0) (periplasm) (PLIPA1E140pp)
   H2O + Phosphatidylethanolamine (ditetradecanoyl, n-C14:0) -> 2-Acyl-sn-glycero-3-phosphoethanolamine (n-C14:0) + H+ + Tetradecanoate (n-C14:0)  (periplasm)

62. Phospholipase A1 (phosphatidylethanolamine, n-C14:1) (periplasm) (PLIPA1E141pp)
   H2O + Phosphatidylethanolamine (ditetradec-7-enoyl, n-C14:1) -> 2-Acyl-sn-glycero-3-phosphoethanolamine (n-C14:1) + H+ + Tetradecenoate (n-C14:1)  (periplasm)

63. Phospholipase A1 (phosphatidylethanolamine, n-C16:0) (periplasm) (PLIPA1E160pp), EC 3.1.1.32
   H2O + Phosphatidylethanolamine (dihexadecanoyl, n-C16:0) -> 2-Acyl-sn-glycero-3-phosphoethanolamine (n-C16:0) + H+ + Hexadecanoate (n-C16:0)  (periplasm)

64. Phospholipase A1 (phosphatidylethanolamine, n-C16:1) (periplasm) (PLIPA1E161pp)
   H2O + Phosphatidylethanolamine (dihexadec-9enoyl, n-C16:1) -> 2-Acyl-sn-glycero-3-phosphoethanolamine (n-C16:1) + H+ + Hexadecenoate (n-C16:1)  (periplasm)

65. Phospholipase A1 (phosphatidylethanolamine, n-C18:0) (periplasm) (PLIPA1E180pp), EC 3.1.1.32
   H2O + Phosphatidylethanolamine (dioctadecanoyl, n-C18:0) -> 2-Acyl-sn-glycero-3-phosphoethanolamine (n-C18:0) + H+ + Octadecanoate (n-C18:0)  (periplasm)

66. Phospholipase A1 (phosphatidylethanolamine, n-C18:1) (periplasm) (PLIPA1E181pp)
   H2O + Phosphatidylethanolamine (dioctadec-11-enoyl, n-C18:1) -> 2-Acyl-sn-glycero-3-phosphoethanolamine (n-C18:1) + H+ + Octadecenoate (n-C18:1)  (periplasm)

67. Phospholipase A1 (phosphatidylglycerol, n-C12:0) (periplasm) (PLIPA1G120pp)
   H2O + Phosphatidylglycerol (didodecanoyl, n-C12:0) -> 2-Acyl-sn-glycero-3-phosphoglycerol (n-C12:0) + Dodecanoate (n-C12:0) + H+  (periplasm)

68. Phospholipase A1 (phosphatidylglycerol, n-C14:0) (periplasm) (PLIPA1G140pp)
   H2O + Phosphatidylglycerol (ditetradecanoyl, n-C14:0) -> 2-Acyl-sn-glycero-3-phosphoglycerol (n-C14:0) + H+ + Tetradecanoate (n-C14:0)  (periplasm)

69. Phospholipase A1 (phosphatidylglycerol, n-C14:1) (periplasm) (PLIPA1G141pp)
   H2O + Phosphatidylglycerol (ditetradec-7-enoyl, n-C14:1) -> 2-Acyl-sn-glycero-3-phosphoglycerol (n-C14:1) + H+ + Tetradecenoate (n-C14:1)  (periplasm)

70. Phospholipase A1 (phosphatidylglycerol, n-C16:1) (periplasm) (PLIPA1G161pp)
   H2O + Phosphatidylglycerol (dihexadec-9-enoyl, n-C16:1) -> 2-Acyl-sn-glycero-3-phosphoglycerol (n-C16:1) + H+ + Hexadecenoate (n-C16:1)  (periplasm)

71. Phospholipase A1 (phosphatidylglycerol, n-C18:0) (periplasm) (PLIPA1G180pp)
   H2O + Phosphatidylglycerol (dioctadecanoyl, n-C18:0) -> 2-Acyl-sn-glycero-3-phosphoglycerol (n-C18:0) + H+ + Octadecanoate (n-C18:0)  (periplasm)

72. Phospholipase A1 (phosphatidylglycerol, n-C18:1) (periplasm) (PLIPA1G181pp)
   H2O + Phosphatidylglycerol (dioctadec-11-enoyl, n-C18:1) -> 2-Acyl-sn-glycero-3-phosphoglycerol (n-C18:1) + H+ + Octadecenoate (n-C18:1)  (periplasm)

73. Phospholipase A2 (phosphatidate, n-C12:0) (periplasm) (PLIPA2A120pp), EC 3.1.1.4
   H2O + 1,2-didodecanoyl-sn-glycerol 3-phosphate -> 1-dodecanoyl-sn-glycerol 3-phosphate + Dodecanoate (n-C12:0) + H+  (periplasm)

74. Lysophospholipase L1 (2-acylglycerophosphotidate, n-C12:0) (periplasm) (LPLIPAL1A120pp), EC 3.1.1.5
   1-dodecanoyl-sn-glycerol 3-phosphate + H2O -> Dodecanoate (n-C12:0) + Glycerol 3-phosphate + H+  (periplasm)

75. Phospholipase A2 (phosphatidate, n-C14:0) (periplasm) (PLIPA2A140pp), EC 3.1.1.4
   H2O + 1,2-ditetradecanoyl-sn-glycerol 3-phosphate -> 1-tetradecanoyl-sn-glycerol 3-phosphate + H+ + Tetradecanoate (n-C14:0)  (periplasm)

76. Lysophospholipase L1 (2-acylglycerophosphotidate, n-C14:0) (periplasm) (LPLIPAL1A140pp), EC 3.1.1.5
   1-tetradecanoyl-sn-glycerol 3-phosphate + H2O -> Glycerol 3-phosphate + H+ + Tetradecanoate (n-C14:0)  (periplasm)

77. Phospholipase A2 (phosphatidate, n-C18:1) (periplasm) (PLIPA2A181pp)
   H2O + 1,2-dioctadec-11-enoyl-sn-glycerol 3-phosphate -> 1-octadec-11-enoyl-sn-glycerol 3-phosphate + H+ + Octadecenoate (n-C18:1)  (periplasm)

78. Lysophospholipase L1 (2-acylglycerophosphotidate, n-C18:1) (periplasm) (LPLIPAL1A181pp)
   1-octadec-11-enoyl-sn-glycerol 3-phosphate + H2O -> Glycerol 3-phosphate + H+ + Octadecenoate (n-C18:1)  (periplasm)

79. CDP-Diacylglycerol pyrophostatase (C16:0, C19:0) (CDAPPA160190)
   H2O + Cdp diacylglycerol (C16:0, C19:0) -> CMP + 2 H+ + 1,2-sn-glycerol 3-phosphate  (cytosol)

80. CDP-diacylglycerol synthetase (C16:0, C19:0) (DASYN160190)
   CTP + H+ + 1,2-sn-glycerol 3-phosphate -> Diphosphate + Cdp diacylglycerol (C16:0, C19:0)  (cytosol)
   Genes: WP_051580850.1

81. CDAPPA190
   H2O + Cdp diacylglycerol (C19:0, C19:0) -> CMP + 2 H+ + 1,2-sn-glycerol 3-phosphate  (cytosol)

82. DASYN190190
   CTP + H+ + 1,2-sn-glycerol 3-phosphate -> Diphosphate + Cdp diacylglycerol (C19:0, C19:0)  (cytosol)
   Genes: WP_051580850.1